(R)-pantothenate biosynthesis in Mitsuokella jalaludinii

Class: Cofactor biosynthesis. Proteins placed by automatic annotation (unreviewed entries).

Sub-pathway: (R)-pantoate from 3-methyl-2-oxobutanoate
Step 2 of 2: 2-dehydropantoate 2-reductase (EC 1.1.1.169). Genes: ERS852385_00331 (A0A173WRD8)
  (R)-pantoate + NADP(+) = 2-dehydropantoate + NADPH + H(+) [RHEA:16233]
